Pathway: Phosphatidylinositol signaling system - Epargyreus clarus
KEGG pathway eclr04070
Organism: Epargyreus clarus (Eukaryotes > Animals > Insects > Lepidoptera)
Derived from the reference map by orthology, which does not show that the pathway is active here.
Only part of this genome's gene assignments is listed here.
Class: Environmental Information Processing > Signal transduction

Reactions
- 1D-myo-Inositol 3-phosphate => myo-Inositol. 1D-myo-Inositol 3-phosphate + H2O <=> myo-Inositol + Orthophosphate (R01187, EC 3.1.3.25). Catalysed by myo-inositol-1(or 4)-monophosphatase: 140744555.
- myo-Inositol + CDP-diacylglycerol => 1-Phosphatidyl-D-myo-inositol. CDP-diacylglycerol + myo-Inositol <=> CMP + 1-Phosphatidyl-D-myo-inositol (R01802, EC 2.7.8.11). Catalysed by CDP-diacylglycerol--inositol 3-phosphatidyltransferase: Pis (140746338).
- 1-Phosphatidyl-D-myo-inositol => 1,2-Diacyl-sn-glycerol + Inositol 1-phosphate. 1-Phosphatidyl-D-myo-inositol + H2O <=> Inositol 1-phosphate + 1,2-Diacyl-sn-glycerol (R03332, EC 3.1.4.11). Catalysed by phosphatidylinositol phospholipase C, gamma-1: sl (140743409); phosphatidylinositol phospholipase C, beta: Plc21C (140749771), norpA (140757118); phosphatidylinositol phospholipase C, epsilon: 140752742.
- Inositol 1-phosphate => myo-Inositol. Inositol 1-phosphate + H2O <=> myo-Inositol + Orthophosphate (R01185, EC 3.1.3.25). Catalysed by myo-inositol-1(or 4)-monophosphatase: 140744555.
- 1-Phosphatidyl-D-myo-inositol => 1-Phosphatidyl-1D-myo-inositol 4-phosphate. ATP + 1-Phosphatidyl-D-myo-inositol <=> ADP + 1-Phosphatidyl-1D-myo-inositol 4-phosphate (R03361, EC 2.7.1.67). Catalysed by phosphatidylinositol 4-kinase A: Pi4KIIIalpha (140746139); phosphatidylinositol 4-kinase B: fwd (140750111).
- 1-Phosphatidyl-1D-myo-inositol 4-phosphate => 1-Phosphatidyl-D-myo-inositol 4,5-bisphosphate. ATP + 1-Phosphatidyl-1D-myo-inositol 4-phosphate <=> ADP + 1-Phosphatidyl-D-myo-inositol 4,5-bisphosphate (R03469, EC 2.7.1.68). Catalysed by 1-phosphatidylinositol-4-phosphate 5-kinase: PIP5K59B (140748462).
- 1-Phosphatidyl-D-myo-inositol 4,5-bisphosphate => D-myo-Inositol 1,4,5-trisphosphate + 1,2-Diacyl-sn-glycerol. 1-Phosphatidyl-D-myo-inositol 4,5-bisphosphate + H2O <=> D-myo-Inositol 1,4,5-trisphosphate + 1,2-Diacyl-sn-glycerol (R03435, EC 3.1.4.11). Catalysed by phosphatidylinositol phospholipase C, gamma-1: sl; phosphatidylinositol phospholipase C, beta: Plc21C, norpA; phosphatidylinositol phospholipase C, epsilon: 140752742.
- 1D-myo-Inositol 1,4-bisphosphate => myo-Inositol 4-phosphate. 1D-myo-Inositol 1,3,4-trisphosphate + H2O <=> D-myo-Inositol 3,4-bisphosphate + Orthophosphate (R03427, EC 3.1.3.57). Catalysed by inositol polyphosphate 1-phosphatase: Ipp (140750122).
- myo-Inositol 4-phosphate => myo-Inositol. myo-Inositol 4-phosphate + H2O <=> myo-Inositol + Orthophosphate (R01186, EC 3.1.3.25). Catalysed by myo-inositol-1(or 4)-monophosphatase: 140744555.
- D-myo-Inositol 1,4,5-trisphosphate => 1D-myo-Inositol 1,3,4,5-tetrakisphosphate. ATP + D-myo-Inositol 1,4,5-trisphosphate <=> ADP + 1D-myo-Inositol 1,3,4,5-tetrakisphosphate (R03433, EC 2.7.1.127). Catalysed by 1D-myo-inositol-triphosphate 3-kinase: IP3K2 (140748570), IP3K1 (140753298).
- 1D-myo-Inositol 1,3,4-trisphosphate => D-myo-Inositol 3,4-bisphosphate. 1D-myo-Inositol 1,4-bisphosphate + H2O <=> myo-Inositol 4-phosphate + Orthophosphate (R03393, EC 3.1.3.57). Catalysed by inositol polyphosphate 1-phosphatase: Ipp.
- 1D-myo-Inositol 1,3,4-trisphosphate => 1D-myo-Inositol 1,3,4,6-tetrakisphosphate. ATP + 1D-myo-Inositol 1,3,4-trisphosphate <=> ADP + 1D-myo-Inositol 1,3,4,6-tetrakisphosphate (R03429, EC 2.7.1.159). Catalysed by inositol-1,3,4-trisphosphate 5/6-kinase / inositol-tetrakisphosphate 1-kinase: 140757804.
- 1D-myo-Inositol 1,3,4,6-tetrakisphosphate => 1D-myo-Inositol 1,3,4,5,6-pentakisphosphate. ATP + 1D-myo-Inositol 1,3,4,6-tetrakisphosphate <=> ADP + 1D-myo-Inositol 1,3,4,5,6-pentakisphosphate (R03478, EC 2.7.1.140). Catalysed by inositol-polyphosphate multikinase: Ipk2 (140753795).
- 1D-myo-Inositol 1,3,4,5,6-pentakisphosphate => Phytic acid. Phytic acid + ADP <=> 1D-myo-Inositol 1,3,4,5,6-pentakisphosphate + ATP (R05202, EC 2.7.1.158). Catalysed by inositol-pentakisphosphate 2-kinase: 140756073.
- Phytic acid => 1-Diphosinositol pentakisphosphate. ATP + Phytic acid <=> ADP + 1-Diphosinositol pentakisphosphate (R05799, EC 2.7.4.24). Catalysed by inositol-hexakisphosphate/diphosphoinositol-pentakisphosphate 1-kinase: l(1)G0196 (140753173).
- 1-Diphosinositol pentakisphosphate => 1D-myo-Inositol 1,5-bis(diphosphate) 2,3,4,6-tetrakisphosphate. ATP + 1-Diphosinositol pentakisphosphate <=> ADP + 1D-myo-Inositol 1,5-bis(diphosphate) 2,3,4,6-tetrakisphosphate (R10548, EC 2.7.4.21). Catalysed by inositol-hexakisphosphate 5-kinase: Ip6k (140757546).
- Phytic acid => 5-PP-InsP5. ATP + Phytic acid <=> ADP + 5-PP-InsP5 (R09087, EC 2.7.4.21). Catalysed by inositol-hexakisphosphate 5-kinase: Ip6k.
- 5-PP-InsP5 => 1D-myo-Inositol 1,5-bis(diphosphate) 2,3,4,6-tetrakisphosphate. ATP + 5-PP-InsP5 <=> ADP + 1D-myo-Inositol 1,5-bis(diphosphate) 2,3,4,6-tetrakisphosphate (R08964, EC 2.7.4.24). Catalysed by inositol-hexakisphosphate/diphosphoinositol-pentakisphosphate 1-kinase: l(1)G0196.
- 1D-myo-Inositol 1,3,4,5-tetrakisphosphate => 1D-myo-Inositol 1,3,4,5,6-pentakisphosphate. ATP + 1D-myo-Inositol 1,3,4,5-tetrakisphosphate <=> ADP + 1D-myo-Inositol 1,3,4,5,6-pentakisphosphate (R10953, EC 2.7.1.151). Catalysed by inositol-polyphosphate multikinase: Ipk2.
- D-myo-Inositol 1,4,5-trisphosphate => 1D-myo-Inositol 1,4,5,6-tetrakisphosphate. ATP + D-myo-Inositol 1,4,5-trisphosphate <=> ADP + 1D-myo-Inositol 1,4,5,6-tetrakisphosphate (R05800, EC 2.7.1.151). Catalysed by inositol-polyphosphate multikinase: Ipk2.
- 1D-myo-Inositol 1,4,5,6-tetrakisphosphate => 1D-myo-Inositol 1,3,4,5,6-pentakisphosphate. ATP + 1D-myo-Inositol 1,4,5,6-tetrakisphosphate <=> ADP + 1D-myo-Inositol 1,3,4,5,6-pentakisphosphate (R05801, EC 2.7.1.151). Catalysed by inositol-polyphosphate multikinase: Ipk2.
- 1-Phosphatidyl-D-myo-inositol 4,5-bisphosphate => 1-Phosphatidyl-1D-myo-inositol 4-phosphate. 1-Phosphatidyl-D-myo-inositol 4,5-bisphosphate + H2O <=> 1-Phosphatidyl-1D-myo-inositol 4-phosphate + Orthophosphate (R04404, EC 3.1.3.36). Catalysed by inositol polyphosphate 5-phosphatase INPP5B/F: Ocrl (140747716); inositol polyphosphate 5-phosphatase INPP5E: INPP5E (140744386); synaptojanin: Synj (140749418).
- 1-Phosphatidyl-1D-myo-inositol 4-phosphate => 1-Phosphatidyl-1D-myo-inositol 3,4-bisphosphate. ATP + 1-Phosphatidyl-1D-myo-inositol 4-phosphate <=> ADP + 1-Phosphatidyl-1D-myo-inositol 3,4-bisphosphate (R05795, EC 2.7.1.154). Catalysed by phosphatidylinositol-4-phosphate 3-kinase: Pi3K68D (140751549); phosphoinositide-3-kinase regulatory subunit alpha/beta/delta: Pi3K21B (140749445).
- 1-Phosphatidyl-1D-myo-inositol 3-phosphate => 1-Phosphatidyl-D-myo-inositol. 1-Phosphatidyl-1D-myo-inositol 3-phosphate + H2O <=> 1-Phosphatidyl-D-myo-inositol + Orthophosphate (R03363, EC 3.1.3.67). Catalysed by phosphatidylinositol-3,4,5-trisphosphate 3-phosphatase and dual-specificity protein phosphatase PTEN: Pten (140753835).
- 1-Phosphatidyl-D-myo-inositol => 1-Phosphatidyl-1D-myo-inositol 3-phosphate. ATP + 1-Phosphatidyl-D-myo-inositol <=> ADP + 1-Phosphatidyl-1D-myo-inositol 3-phosphate (R03362, EC 2.7.1.137, 2.7.1.154). Catalysed by phosphatidylinositol 3-kinase: Pi3K59F (140748903); phosphatidylinositol-4-phosphate 3-kinase: Pi3K68D; phosphoinositide-3-kinase regulatory subunit alpha/beta/delta: Pi3K21B.
- 1-Phosphatidyl-1D-myo-inositol 3-phosphate => 1-Phosphatidyl-1D-myo-inositol 3,5-bisphosphate. ATP + 1-Phosphatidyl-1D-myo-inositol 3-phosphate <=> ADP + 1-Phosphatidyl-1D-myo-inositol 3,5-bisphosphate (R05802, EC 2.7.1.150). Catalysed by 1-phosphatidylinositol-3-phosphate 5-kinase: fab1 (140756181).
- 1-Phosphatidyl-1D-myo-inositol 3,5-bisphosphate => 1-Phosphatidyl-1D-myo-inositol 5-phosphate. 1-Phosphatidyl-1D-myo-inositol 3,5-bisphosphate + H2O <=> 1-Phosphatidyl-1D-myo-inositol 5-phosphate + Orthophosphate (R10928, EC 3.1.3.95). Catalysed by myotubularin-related protein 1/2: mtm (140747605); myotubularin-related protein 3/4: 140746387.
- 1-Phosphatidyl-1D-myo-inositol 5-phosphate => 1-Phosphatidyl-D-myo-inositol 4,5-bisphosphate. ATP + 1-Phosphatidyl-1D-myo-inositol 5-phosphate <=> ADP + 1-Phosphatidyl-D-myo-inositol 4,5-bisphosphate (R05803, EC 2.7.1.149). Catalysed by 1-phosphatidylinositol-5-phosphate 4-kinase: PIP4K (140749104).
- 1-Phosphatidyl-D-myo-inositol 4,5-bisphosphate => Phosphatidylinositol-3,4,5-trisphosphate. ATP + 1-Phosphatidyl-D-myo-inositol 4,5-bisphosphate <=> ADP + Phosphatidylinositol-3,4,5-trisphosphate (R04545, EC 2.7.1.153). Catalysed by phosphatidylinositol-4,5-bisphosphate 3-kinase catalytic subunit alpha/beta/delta: Pi3K92E (140753174); phosphoinositide-3-kinase regulatory subunit alpha/beta/delta: Pi3K21B.
- Phosphatidylinositol-3,4,5-trisphosphate => 1-Phosphatidyl-D-myo-inositol 4,5-bisphosphate. Phosphatidylinositol-3,4,5-trisphosphate + H2O <=> 1-Phosphatidyl-D-myo-inositol 4,5-bisphosphate + Orthophosphate (R04513, EC 3.1.3.67). Catalysed by phosphatidylinositol-3,4,5-trisphosphate 3-phosphatase and dual-specificity protein phosphatase PTEN: Pten.
- 1-Phosphatidyl-D-myo-inositol 4,5-bisphosphate => 1-Phosphatidyl-1D-myo-inositol 5-phosphate. 1-Phosphatidyl-D-myo-inositol 4,5-bisphosphate + H2O <=> 1-Phosphatidyl-1D-myo-inositol 5-phosphate + Orthophosphate (R08981, EC 3.1.3.78). Catalysed by phosphatidylinositol-4,5-bisphosphate 4-phosphatase: 140756262.
- Phosphatidylinositol-3,4,5-trisphosphate => 1-Phosphatidyl-1D-myo-inositol 3,4-bisphosphate. Phosphatidylinositol-3,4,5-trisphosphate + H2O <=> 1-Phosphatidyl-1D-myo-inositol 3,4-bisphosphate + Orthophosphate (R09827, EC 3.1.3.36). Catalysed by inositol polyphosphate 5-phosphatase INPP5B/F: Ocrl; inositol polyphosphate 5-phosphatase INPP5E: INPP5E; synaptojanin: Synj.
- 1-Phosphatidyl-1D-myo-inositol 4-phosphate => 1,2-Diacyl-sn-glycerol + 1D-myo-Inositol 1,4-bisphosphate. 1-Phosphatidyl-1D-myo-inositol 4-phosphate + H2O <=> 1D-myo-Inositol 1,4-bisphosphate + 1,2-Diacyl-sn-glycerol (R10952, EC 3.1.4.11). Catalysed by phosphatidylinositol phospholipase C, gamma-1: sl; phosphatidylinositol phospholipase C, beta: Plc21C, norpA; phosphatidylinositol phospholipase C, epsilon: 140752742.
- 1-Phosphatidyl-1D-myo-inositol 4-phosphate => 1-Phosphatidyl-D-myo-inositol. 1-Phosphatidyl-1D-myo-inositol 4-phosphate + H2O <=> 1-Phosphatidyl-D-myo-inositol + Orthophosphate (R11680, EC 3.1.3.-). Catalysed by phosphatidylinositol 4-phosphatase: Sac1 (140756651); phosphatidylinositol 4-phosphatase: sp3 (140746238).
- 1-Phosphatidyl-D-myo-inositol => 1-Phosphatidyl-1D-myo-inositol 5-phosphate. ATP + 1-Phosphatidyl-D-myo-inositol <=> ADP + 1-Phosphatidyl-1D-myo-inositol 5-phosphate (R10951, EC 2.7.1.150). Catalysed by 1-phosphatidylinositol-3-phosphate 5-kinase: fab1.

Other genes on the map
- Eip63F-1 (140757432): calcium-binding protein E63-1 [K02183]
- Pkc53E (140757271): classical protein kinase C alpha type [K02677; EC 2.7.11.13]
- Itpr (140754835): inositol 1,4,5-triphosphate receptor type 1 [K04958]
- 140755977: Golgi-resident PAP phosphatase [K15759; EC 3.1.3.7]
